ATP1A3
Organism: Ovis aries

Ligands in cell-cell communication lists:
AGRN: listed by ConnectomeDB2025; inferred from the human pair; PMID 16630822